CTP biosynthesis via de novo pathway in Paludibaculum fermentans

Class: Pyrimidine metabolism. Proteins placed by automatic annotation (unreviewed entries).

Sub-pathway: UDP from UMP (UMPK route)
Step 1 of 1: UMP kinase (EC 2.7.4.22). Genes: pyrH (IRI77_17180, A0A7S7SP12)
  UMP + ATP = UDP + ADP [RHEA:24400]

Sub-pathway: CTP from UDP
Step 2 of 2: CTP synthase (glutamine hydrolyzing) (EC 6.3.4.2). Genes: pyrG (IRI77_28015, A0A7S7NN03)
  UTP + L-glutamine + ATP + H2O = CTP + L-glutamate + ADP + phosphate + 2 H(+) [RHEA:26426]
  UTP + NH4(+) + ATP = CTP + ADP + phosphate + 2 H(+) [RHEA:16597]
  L-glutamine + H2O = L-glutamate + NH4(+) [RHEA:15889]
